2763660.3 (emmamglass/ProbioticsAndWomensHealth): Propanoate metabolism
Organism: Feifania hominis
6 reactions and 7 genes.
The model file names no subsystems; reactions are grouped by the subsystem or pathway that their identifiers have in BiGG, VMH, KEGG or MetaCyc, so a group may be only a fragment of its pathway.
Identifiers like fpla:A4U99_11180 are KEGG genes, often of other species, which seem to stand in for this genome's matching genes.

- 2-Hydroxybutyrate + NAD <=> NADH + H+ + 2-Oxobutyrate in the cytosol. 2-Hydroxybutyrate:NAD+ oxidoreductase (EC 1.1.1.27), encoded by fpla:A4U99_11180 or cbei:LF65_07015.
- CoA + 2-Oxobutyrate + 2 Oxidizedferredoxin <=> CO2 + H+ + Propionyl-CoA + 2 Reducedferredoxin in the cytosol. 2-oxobutanoate:ferredoxin 2-oxidoreductase (CoA-propanoylating) (EC 1.2.7.1, 1.2.7.2), encoded by shc:Shell_1001.
- Propionyl-CoA + Phosphate <=> Propionyl phosphate + CoA in the cytosol. PTAALT-RXN (EC 2.3.1.-, 2.3.1.222, 2.3.1.8), encoded by erm:EYR00_13725.
- Propionate + ATP <=> ADP + Propionyl phosphate in the cytosol. ATP:propanoate phosphotransferase (EC 2.7.2.1, 2.7.2.15), encoded by phar:NCTC13077_01001.
- CoA + 2-Oxobutyrate <=> Formate + Propionyl-CoA in the cytosol. 2-Oxobutanoate formate lyase (EC 2.3.1.-, 2.3.1.54), encoded by esu:EUS_21430.
- Glycerone-phosphate => Phosphate + 2-Oxopropanal in the cytosol. Glycerone-Phosphate Phosphate-Lyase (Methylglyoxal-Forming) (EC 4.2.3.3), encoded by capr:EQM14_15315.

Genes: fpla:A4U99_11180, cbei:LF65_07015, erm:EYR00_13725, shc:Shell_1001, esu:EUS_21430, capr:EQM14_15315, phar:NCTC13077_01001